Oxidative phosphorylation in Shewanella aestuarii

Class: Energy metabolism. Proteins placed by automatic annotation (unreviewed entries).

Member: cytochrome-c oxidase (EC 7.1.1.9). Genes: ccoN (HBH39_08800, A0A6G9QJC4), ctaD (HBH39_01075, A0A6G9QNC7)
  4 Fe(II)-[cytochrome c] + O2 + 8 H(+)(in) = 4 Fe(III)-[cytochrome c] + 2 H2O + 4 H(+)(out) [RHEA:11436]
Other members. Genes: ccoP (HBH39_08785, A0A6G9QJ51)
